A KEGG organism pathway
Organism: Pseudomonas plecoglossicida (Prokaryotes > Bacteria > other Gammaproteobacteria > Pseudomonas)
The steps and any description are KEGG's general ones. This genome's genes are matched to them by orthology.

[Reaction sequence 1]
1) Oxaloacetate + Propanoyl-CoA <=> 2-Methylcitrate. 2-Methylcitrate + CoA <=> Propanoyl-CoA + Oxaloacetate + H2O (R00931, EC 2.3.3.5). Catalysed by 2-methylcitrate synthase: RK21_03113.
2) 2-Methylcitrate => 2-Methyl-trans-aconitate. 2-Methylcitrate <=> 2-Methyl-trans-aconitate + H2O (R11263, EC 4.2.1.117). Catalysed by 2-methylcitrate dehydratase (2-methyl-trans-aconitate forming): RK21_03111.
3) 2-Methyl-trans-aconitate <=> (Z)-But-2-ene-1,2,3-tricarboxylate (R11264, EC 5.3.3.-). Catalysed by 2-methylaconitate isomerase: RK21_03110.
Alternative to steps 2-3: 2-Methylcitrate => (Z)-But-2-ene-1,2,3-tricarboxylate. 2-Methylcitrate <=> (Z)-But-2-ene-1,2,3-tricarboxylate + H2O (R04424, EC 4.2.1.79). Catalysed by 2-methylcitrate dehydratase: RK21_03109.
4) (Z)-But-2-ene-1,2,3-tricarboxylate <=> (2S,3R)-3-Hydroxybutane-1,2,3-tricarboxylate. (2S,3R)-3-Hydroxybutane-1,2,3-tricarboxylate <=> (Z)-But-2-ene-1,2,3-tricarboxylate + H2O (R04425, EC 4.2.1.99). Catalysed by aconitate hydratase 2 / 2-methylisocitrate dehydratase: RK21_03107.
5) (2S,3R)-3-Hydroxybutane-1,2,3-tricarboxylate <=> Succinate. (2S,3R)-3-Hydroxybutane-1,2,3-tricarboxylate <=> Pyruvate + Succinate (R00409, EC 4.1.3.30). Catalysed by methylisocitrate lyase: RK21_03115.
6) Succinate => Fumarate. Quinone + Succinate <=> Hydroquinone + Fumarate (R02164, EC 1.3.5.1). Catalysed by succinate dehydrogenase flavoprotein subunit: RK21_00909; succinate dehydrogenase iron-sulfur subunit: RK21_00910; succinate dehydrogenase cytochrome b subunit: RK21_00907; succinate dehydrogenase membrane anchor subunit: RK21_00908.
7) Fumarate => (S)-Malate. (S)-Malate <=> Fumarate + H2O (R01082, EC 4.2.1.2). Catalysed by fumarate hydratase, class I: RK21_00229; fumarate hydratase, class II: RK21_03645, RK21_04024.
8) (S)-Malate => Oxaloacetate. (S)-Malate + NAD+ <=> Oxaloacetate + NADH + H+ (R00342, EC 1.1.1.37). Catalysed by malate dehydrogenase: RK21_04358. Alternatively: (S)-Malate + Quinone <=> Oxaloacetate + Hydroquinone (R00361, EC 1.1.5.4). Catalysed by malate dehydrogenase (quinone): RK21_00514, RK21_01664, RK21_03308, RK21_04198.

[Further reactions]
Propanoyl-CoA <=> Propenoyl-CoA. Electron-transferring flavoprotein + Propanoyl-CoA <=> Reduced electron-transferring flavoprotein + Propenoyl-CoA (R04432, EC 1.3.8.1). Catalysed by butyryl-CoA dehydrogenase: RK21_03209.
Propenoyl-CoA <=> 3-Hydroxypropionyl-CoA. 3-Hydroxypropionyl-CoA <=> Propenoyl-CoA + H2O (R03045, EC 4.2.1.17). Catalysed by enoyl-CoA hydratase: RK21_01994, RK21_03208, RK21_02904, RK21_02860; 3-hydroxyacyl-CoA dehydrogenase / enoyl-CoA hydratase / 3-hydroxybutyryl-CoA epimerase / enoyl-CoA isomerase: RK21_03292.
3-Oxopropanoate => Acetyl-CoA. 3-Oxopropanoate + CoA + NAD+ <=> Acetyl-CoA + CO2 + NADH + H+ (R00705, EC 1.2.1.18, 1.2.1.27). Catalysed by malonate-semialdehyde dehydrogenase (acetylating) / methylmalonate-semialdehyde dehydrogenase: RK21_04405, RK21_00008.
3-Oxopropanoate => Acetyl-CoA. 3-Oxopropanoate + CoA + NADP+ <=> Acetyl-CoA + CO2 + NADPH + H+ (R00706, EC 1.2.1.18). Catalysed by malonate-semialdehyde dehydrogenase (acetylating) / methylmalonate-semialdehyde dehydrogenase: RK21_04405, RK21_00008.
Propanoyl-CoA <=> Propionyladenylate. Propionyladenylate + CoA <=> AMP + Propanoyl-CoA (R00926, EC 6.2.1.1, 6.2.1.17). Catalysed by acetyl-CoA synthetase: RK21_05877, RK21_00665, RK21_03212; propionyl-CoA synthetase: RK21_03096.
Propionyladenylate <=> Propanoate. ATP + Propanoate <=> Diphosphate + Propionyladenylate (R01354, EC 6.2.1.1, 6.2.1.17). Catalysed by acetyl-CoA synthetase: RK21_05877, RK21_00665, RK21_03212; propionyl-CoA synthetase: RK21_03096.
Propanoate <=> Propanoyl-CoA. ATP + Propanoate + CoA <=> ADP + Orthophosphate + Propanoyl-CoA (R00920, EC 6.2.1.13). Catalysed by acetate---CoA ligase (ADP-forming): RK21_01446.
Propanoyl phosphate <=> Propanoyl-CoA. Propanoyl-CoA + Orthophosphate <=> Propanoyl phosphate + CoA (R00921, EC 2.3.1.8). Catalysed by phosphate acetyltransferase: RK21_04175.
Thiamin diphosphate + 2-Oxobutanoate => 2-(alpha-Hydroxypropyl)thiamine diphosphate. 2-Oxobutanoate + Thiamin diphosphate <=> 2-(alpha-Hydroxypropyl)thiamine diphosphate + CO2 (R10996, EC 1.2.4.4). Catalysed by 2-oxoisovalerate dehydrogenase E1 component subunit alpha: RK21_00695; 2-oxoisovalerate dehydrogenase E1 component subunit beta: RK21_00694.
2-(alpha-Hydroxypropyl)thiamine diphosphate + Enzyme N6-(lipoyl)lysine <=> Enzyme N6-(S-propyldihydrolipoyl)lysine + Thiamin diphosphate (R10997, EC 1.2.4.4). Catalysed by 2-oxoisovalerate dehydrogenase E1 component subunit alpha: RK21_00695; 2-oxoisovalerate dehydrogenase E1 component subunit beta: RK21_00694.
Enzyme N6-(S-propyldihydrolipoyl)lysine => Enzyme N6-(dihydrolipoyl)lysine + Propanoyl-CoA. Propanoyl-CoA + Enzyme N6-(dihydrolipoyl)lysine <=> CoA + Enzyme N6-(S-propyldihydrolipoyl)lysine (R10998, EC 2.3.1.168). Catalysed by 2-oxoisovalerate dehydrogenase E2 component (dihydrolipoyl transacylase): RK21_00693.
Enzyme N6-(dihydrolipoyl)lysine => Enzyme N6-(lipoyl)lysine. Enzyme N6-(dihydrolipoyl)lysine + NAD+ <=> Enzyme N6-(lipoyl)lysine + NADH + H+ (R07618, EC 1.8.1.4). Catalysed by dihydrolipoyl dehydrogenase: RK21_00692, RK21_00913, RK21_05006.
3-Oxopropanoate <=> beta-Alanine. L-Alanine + 3-Oxopropanoate <=> Pyruvate + beta-Alanine (R00907, EC 2.6.1.18). Catalysed by beta-alanine--pyruvate transaminase: RK21_04406.
Acetyl-CoA => Malonyl-CoA. ATP + Acetyl-CoA + HCO3- <=> ADP + Orthophosphate + Malonyl-CoA (R00742, EC 6.4.1.2). Catalysed by acetyl-CoA carboxylase, biotin carboxylase subunit: RK21_04447; acetyl-CoA carboxylase carboxyl transferase subunit alpha: RK21_03795; acetyl-CoA carboxylase carboxyl transferase subunit beta: RK21_03437; acetyl-CoA carboxylase biotin carboxyl carrier protein: RK21_04446.
(S)-Methylmalonate semialdehyde => Propanoyl-CoA. (S)-Methylmalonate semialdehyde + CoA + NAD+ <=> Propanoyl-CoA + CO2 + NADH + H+ (R00935, EC 1.2.1.27). Catalysed by malonate-semialdehyde dehydrogenase (acetylating) / methylmalonate-semialdehyde dehydrogenase: RK21_04405, RK21_00008.
Succinate <=> Succinyl-CoA. ATP + Succinate + CoA <=> ADP + Orthophosphate + Succinyl-CoA (R00405, EC 6.2.1.5). Catalysed by succinyl-CoA synthetase alpha subunit: RK21_00915; succinyl-CoA synthetase beta subunit: RK21_00914.
Hydroxyacetone => Propane-1,2-diol. Propane-1,2-diol + NAD+ <=> Hydroxyacetone + NADH + H+ (R10717, EC 1.1.1.6). Catalysed by glycerol dehydrogenase: RK21_02591, RK21_02594.
(S)-Lactaldehyde <=> Methylglyoxal. (S)-Lactaldehyde + NAD+ <=> Methylglyoxal + NADH + H+ (R10715, EC 1.1.1.6). Catalysed by glycerol dehydrogenase: RK21_02591, RK21_02594.

The pathway described above: Propanoate metabolism - Pseudomonas plecoglossicida
KEGG pathway ppj00640
Class: Metabolism > Carbohydrate metabolism

[Modules complete in this genome]
Methylcitrate cycle (M00982)
